Pathway: Vitamin B6 metabolism - Nitrosococcus wardiae
KEGG pathway nwr00750
Organism: Nitrosococcus wardiae (Prokaryotes > Bacteria > other Gammaproteobacteria > Nitrosococcus)
Projected from a reference pathway through KEGG orthologs, so not all of it need apply to this organism.
Class: Metabolism > Metabolism of cofactors and vitamins

Pyridoxal phosphate biosynthesis, erythrose-4P => pyridoxal-P (module M00124, partly present):
(1) D-Erythrose 4-phosphate <=> 4-Phospho-D-erythronate. Reaction R01825. No gene is listed for this step.
(2) 4-Phospho-D-erythronate <=> 2-Oxo-3-hydroxy-4-phosphobutanoate. Reaction R04210. No gene is listed for this step.
(3) 2-Oxo-3-hydroxy-4-phosphobutanoate <=> O-Phospho-4-hydroxy-L-threonine. O-Phospho-4-hydroxy-L-threonine + 2-Oxoglutarate <=> 2-Oxo-3-hydroxy-4-phosphobutanoate + L-Glutamate (R05085, EC 2.6.1.52). Catalysed by phosphoserine aminotransferase: serC (E3U44_10275).
(4) O-Phospho-4-hydroxy-L-threonine => 2-Amino-3-oxo-4-phosphonooxybutyrate. O-Phospho-4-hydroxy-L-threonine + NAD+ <=> 2-Amino-3-oxo-4-phosphonooxybutyrate + NADH + H+ (R05681, EC 1.1.1.262). Catalysed by 4-hydroxythreonine-4-phosphate dehydrogenase: pdxA (E3U44_14655).
(5) 2-Amino-3-oxo-4-phosphonooxybutyrate => 3-Amino-2-oxopropyl phosphate. 2-Amino-3-oxo-4-phosphonooxybutyrate <=> 3-Amino-2-oxopropyl phosphate + CO2 (R07406, EC 1.1.1.262). Catalysed by 4-hydroxythreonine-4-phosphate dehydrogenase: pdxA.
(6) 3-Amino-2-oxopropyl phosphate => Pyridoxine phosphate. 3-Amino-2-oxopropyl phosphate + 1-Deoxy-D-xylulose 5-phosphate <=> Pyridoxine phosphate + Orthophosphate + 2 H2O (R05838, EC 2.6.99.2). Catalysed by pyridoxine 5-phosphate synthase: pdxJ (E3U44_09440).
(7) Pyridoxine phosphate => Pyridoxal phosphate. Pyridoxine phosphate + Oxygen <=> Hydrogen peroxide + Pyridoxal phosphate (R00278, EC 1.4.3.5). Catalysed by pyridoxamine 5'-phosphate oxidase: E3U44_03620.

Further reactions:
  O-Phospho-4-hydroxy-L-threonine => 4-Hydroxy-L-threonine. O-Phospho-4-hydroxy-L-threonine + H2O <=> 4-Hydroxy-L-threonine + Orthophosphate (R05086, EC 4.2.3.1). Catalysed by threonine synthase: E3U44_00665.
  Pyridoxine <=> Pyridoxal. Pyridoxine + Oxygen <=> Pyridoxal + Hydrogen peroxide (R01711, EC 1.4.3.5). Catalysed by pyridoxamine 5'-phosphate oxidase: E3U44_03620.
  Pyridoxamine phosphate => Pyridoxal phosphate. Pyridoxamine phosphate + H2O + Oxygen <=> Pyridoxal phosphate + Ammonia + Hydrogen peroxide (R00277, EC 1.4.3.5). Catalysed by pyridoxamine 5'-phosphate oxidase: E3U44_03620.
  Pyridoxamine <=> Pyridoxal. Pyridoxamine + H2O + Oxygen <=> Pyridoxal + Ammonia + Hydrogen peroxide (R01710, EC 1.4.3.5). Catalysed by pyridoxamine 5'-phosphate oxidase: E3U44_03620.
